# DNA replication - Ottowia oryzae
KEGG pathway otk03030
Organism: Ottowia oryzae (Prokaryotes > Bacteria > Betaproteobacteria > Ottowia)
Genes are placed on KEGG's reference pathway by orthology. The organism may not use every step.
Class: Genetic Information Processing > Replication and repair

## Genes
* C6570_06140: DNA polymerase III subunit epsilon [K02342; EC 2.7.7.7]
* C6570_12715: DNA polymerase III subunit epsilon [K02342; EC 2.7.7.7]
* C6570_13590: DNA polymerase III subunit epsilon [K02342; EC 2.7.7.7]
* C6570_07650: DNA polymerase III subunit alpha [K02337; EC 2.7.7.7]
* C6570_09045: DNA polymerase III subunit gamma/tau [K02343; EC 2.7.7.7]
* C6570_11630: DNA polymerase III subunit delta' [K02341; EC 2.7.7.7]
* C6570_04755: DNA polymerase III subunit delta [K02340; EC 2.7.7.7]
* C6570_11285: DNA polymerase III subunit chi [K02339; EC 2.7.7.7]
* C6570_04495: DNA polymerase III subunit beta [K02338; EC 2.7.7.7]
* C6570_13665: replicative DNA helicase [K02314; EC 5.6.2.3]
* C6570_13150: DNA primase [K02316; EC 2.7.7.101]
* C6570_05410: single-stranded DNA-binding protein [K03111]
* C6570_09080: ribonuclease HI [K03469; EC 3.1.26.4]
* C6570_14000: ribonuclease HII [K03470; EC 3.1.26.4]
* C6570_09160: DNA polymerase I [K02335; EC 2.7.7.7]
* ligA (C6570_12800): DNA ligase [K01972; EC 6.5.1.2]
